Organism: Aegilops tauschii
Source: MapMan bin assignment (PLAZA 5.0)

Genes assigned to this bin (2):
- AET7Gv21177400
- AET2Gv20439100

MapMan bin: Photosynthesis > photophosphorylation > cytochrome b6/f complex > Rieske iron-sulfur component PetC
Identifier: 1.1.2.3
Parent bin: Photosynthesis > photophosphorylation > cytochrome b6/f complex
